Isopentenyl diphosphate biosynthesis via DXP pathway in Nocardia cyriacigeorgica GUH-2

Class: Isoprenoid biosynthesis. Proteins placed by automatic annotation (unreviewed entries).

Sub-pathway: isopentenyl diphosphate from 1-deoxy-D-xylulose 5-phosphate
Step 1 of 6: 1-deoxy-D-xylulose-5-phosphate reductoisomerase (EC 1.1.1.267). Genes: dxr (NOCYR_3839, H6R4X7)
  2-C-methyl-D-erythritol 4-phosphate + NADP(+) = 1-deoxy-D-xylulose 5-phosphate + NADPH + H(+) [RHEA:13717]
Step 3 of 6: 4-(cytidine 5'-diphospho)-2-C-methyl-D-erythritol kinase (EC 2.7.1.148). Genes: ispE (NOCYR_4685, H6R0H1)
  4-CDP-2-C-methyl-D-erythritol + ATP = 4-CDP-2-C-methyl-D-erythritol 2-phosphate + ADP + H(+) [RHEA:18437]
Step 4 of 6: 2-C-methyl-D-erythritol 2,4-cyclodiphosphate synthase (EC 4.6.1.12). Genes: ispF (NOCYR_0445, H6RB24)
  4-CDP-2-C-methyl-D-erythritol 2-phosphate = 2-C-methyl-D-erythritol 2,4-cyclic diphosphate + CMP [RHEA:23864]
Step 5 of 6: (E)-4-hydroxy-3-methylbut-2-enyl-diphosphate synthase (flavodoxin) (EC 1.17.7.3). Genes: ispG (NOCYR_3837, H6R4X5)
  (2E)-4-hydroxy-3-methylbut-2-enyl diphosphate + oxidized [flavodoxin] + H2O + 2 H(+) = 2-C-methyl-D-erythritol 2,4-cyclic diphosphate + reduced [flavodoxin] [RHEA:43604]
Step 6 of 6: 4-hydroxy-3-methylbut-2-enyl diphosphate reductase (EC 1.17.7.4). Genes: ispH (NOCYR_4557, H6QYQ9)
  isopentenyl diphosphate + 2 oxidized [2Fe-2S]-[ferredoxin] + H2O = (2E)-4-hydroxy-3-methylbut-2-enyl diphosphate + 2 reduced [2Fe-2S]-[ferredoxin] + 2 H(+) [RHEA:24488]
  dimethylallyl diphosphate + 2 oxidized [2Fe-2S]-[ferredoxin] + H2O = (2E)-4-hydroxy-3-methylbut-2-enyl diphosphate + 2 reduced [2Fe-2S]-[ferredoxin] + 2 H(+) [RHEA:24825]
